L-phenylalanine biosynthesis in Vibrio superstes NBRC 103154

Class: Amino-acid biosynthesis. Proteins placed by automatic annotation (unreviewed entries).

Sub-pathway: phenylpyruvate from prephenate
Step 1 of 1: prephenate dehydratase (EC 4.2.1.51); chorismate mutase (EC 5.4.99.5). Genes: VSU01S_07170 (A0A511QPK4)
  prephenate + H(+) = 3-phenylpyruvate + CO2 + H2O [RHEA:21648]
  chorismate = prephenate [RHEA:13897]
